# Protein export - Arenibacter antarcticus
KEGG pathway aanr03060
Organism: Arenibacter antarcticus (Prokaryotes > Bacteria > Bacteroidota > Arenibacter)
Derived from the reference map by orthology, which does not show that the pathway is active here.
Only part of this genome's gene assignments is listed here.
Class: Genetic Information Processing > Folding, sorting and degradation

The protein export is the active transport of proteins from the cytoplasm to the exterior of the cell, or to the periplasmic compartment in Gram-negative bacteria. The sec dependent pathway is the general protein export system that transports newly synthesized proteins into or across the cell membrane. The translocation channel is formed from a conserved trimeric membrane protein complex, called the Sec61/SecY complex. The twin-arginine translocation (Tat) pathway is another protein transport system that transports folded proteins in bacteria, archaea, and chloroplasts. Many Tat systems comprise three functionally different membrane proteins, TatA, TatB, and TatC, but TatA and TatE seem to have overlapping functions, with TatA having by far the more important role.

Genes
  secA (KCTC52924_02495): preprotein translocase subunit SecA [K03070; EC 7.4.2.8]
  secE (KCTC52924_02312): preprotein translocase subunit SecE [K03073]
  secG (KCTC52924_01814): preprotein translocase subunit SecG [K03075]
  secY (KCTC52924_02102): preprotein translocase subunit SecY [K03076]
  lspA (KCTC52924_01561): signal peptidase II [K03101; EC 3.4.23.36]
  ffh (KCTC52924_02126): signal recognition particle subunit SRP54 [K03106; EC 3.6.5.4]
  ftsY (KCTC52924_02358): fused signal recognition particle receptor [K03110]
  tatAd (KCTC52924_01293): sec-independent protein translocase protein TatA [K03116]
  tatA_2 (KCTC52924_02227): sec-independent protein translocase protein TatA [K03116]
  tatC (KCTC52924_02505): sec-independent protein translocase protein TatC [K03118]
  yidC (KCTC52924_02528): YidC/Oxa1 family membrane protein insertase [K03217]
  secD (KCTC52924_00361): SecD/SecF fusion protein [K12257]
